XMP biosynthesis via salvage pathway in Bifidobacterium vansinderenii

Class: Purine metabolism. Proteins placed by automatic annotation (unreviewed entries).

Sub-pathway: XMP from xanthine
Step 1 of 1: xanthine phosphoribosyltransferase (EC 2.4.2.22). Genes: xpt (Tam10B_0145, A0A229W1G4)
  XMP + diphosphate = xanthine + 5-phospho-alpha-D-ribose 1-diphosphate [RHEA:10800]
